EMBL GEMs Helicobacter cetorum MIT 00 7128: Glycerophospholipid metabolism
Organism: Helicobacter cetorum MIT 00 7128
59 reactions and 4 genes.
The model file names no subsystems; reactions are grouped by the subsystem or pathway that their identifiers have in BiGG, VMH, KEGG or MetaCyc, so a group may be only a fragment of its pathway.

reaction | equation | compartment | EC | gene rule | PMID
2-acyl-glycerophospho-ethanolamine acyltransferase (n-C12:0) | 2-Acyl-sn-glycero-3-phosphoethanolamine (n-C12:0) + ATP + Dodecanoate (n-C12:0) => AMP + Phosphatidylethanolamine (didodecanoyl, n-C12:0) + Diphosphate | cytosol | - | - | -
2-acyl-glycerophospho-glycerol acyltransferase (n-C12:0) | 2-Acyl-sn-glycero-3-phosphoglycerol (n-C12:0) + ATP + Dodecanoate (n-C12:0) => AMP + Phosphatidylglycerol (didodecanoyl, n-C12:0) + Diphosphate | cytosol | - | - | -
Acyl-(acyl carrier protein):phosphate acyltransferase (C14:0) | H+ + Myristoyl-ACP (n-C14:0ACP) + Phosphate => Acyl carrier protein + Tetradecanoyl-phosphate (n-C14:0) | cytosol | - | WP_014660758.1 | -
Acyl-phosphate:glycerol-3-phosphate acyltransferase (C14:0) | Glycerol 3-phosphate + Tetradecanoyl-phosphate (n-C14:0) => 1-tetradecanoyl-sn-glycerol 3-phosphate + H+ + Phosphate | cytosol | - | WP_014660439.1 | -
1-tetradecanoyl-sn-glycerol 3-phosphate O-acyltransferase (n-C14:0) | 1-tetradecanoyl-sn-glycerol 3-phosphate + Myristoyl-ACP (n-C14:0ACP) => Acyl carrier protein + 1,2-ditetradecanoyl-sn-glycerol 3-phosphate | cytosol | 2.3.1.51 | - | -
Acyl-(acyl carrier protein):phosphate acyltransferase (C14:1) | H+ + Phosphate + Cis-tetradec-7-enoyl-[acyl-carrier protein] (n-C14:1) => Acyl carrier protein + Tetradecanoyl-phosphate (n-C14:1) | cytosol | - | WP_014660758.1 | -
Acyl-phosphate:glycerol-3-phosphate acyltransferase (C14:1) | Glycerol 3-phosphate + Tetradecanoyl-phosphate (n-C14:1) => 1-tetradec-7-enoyl-sn-glycerol 3-phosphate + H+ + Phosphate | cytosol | - | WP_014660439.1 | -
1-tetradec-7-enoyl-sn-glycerol 3-phosphate O-acyltransferase (n-C14:1) | 1-tetradec-7-enoyl-sn-glycerol 3-phosphate + Cis-tetradec-7-enoyl-[acyl-carrier protein] (n-C14:1) => Acyl carrier protein + 1,2-ditetradec-7-enoyl-sn-glycerol 3-phosphate | cytosol | 2.3.1.51 | - | -
Acyl-(acyl carrier protein):phosphate acyltransferase (C16:0) | H+ + Palmitoyl-ACP (n-C16:0ACP) + Phosphate => Acyl carrier protein + Hexadecanoyl-phosphate (n-C16:0) | cytosol | - | WP_014660758.1 | -
Acyl-phosphate:glycerol-3-phosphate acyltransferase (C16:0) | Glycerol 3-phosphate + Hexadecanoyl-phosphate (n-C16:0) => 1-hexadecanoyl-sn-glycerol 3-phosphate + H+ + Phosphate | cytosol | - | WP_014660439.1 | -
1-hexadecanoyl-sn-glycerol 3-phosphate O-acyltransferase (n-C16:0) | 1-hexadecanoyl-sn-glycerol 3-phosphate + Palmitoyl-ACP (n-C16:0ACP) => Acyl carrier protein + 1,2-dihexadecanoyl-sn-glycerol 3-phosphate | cytosol | 2.3.1.51 | - | -
Acyl-(acyl carrier protein):phosphate acyltransferase (C16:1) | H+ + Cis-hexadec-9-enoyl-[acyl-carrier protein] (n-C16:1) + Phosphate => Acyl carrier protein + Hexadecanoyl-phosphate (n-C16:1) | cytosol | - | WP_014660758.1 | -
Acyl-phosphate:glycerol-3-phosphate acyltransferase (C16:1) | Glycerol 3-phosphate + Hexadecanoyl-phosphate (n-C16:1) => 1-hexadec-9-enoyl-sn-glycerol 3-phosphate + H+ + Phosphate | cytosol | - | WP_014660439.1 | -
1-hexadec-7-enoyl-sn-glycerol 3-phosphate O-acyltransferase (n-C16:1) | 1-hexadec-9-enoyl-sn-glycerol 3-phosphate + Cis-hexadec-9-enoyl-[acyl-carrier protein] (n-C16:1) => Acyl carrier protein + 1,2-dihexadec-9-enoyl-sn-glycerol 3-phosphate | cytosol | 2.3.1.51 | - | -
Acyl-(acyl carrier protein):phosphate acyltransferase (C18:0) | H+ + Octadecanoyl-ACP (n-C18:0ACP) + Phosphate => Acyl carrier protein + Octadecanoyl-phosphate (n-C18:0) | cytosol | - | WP_014660758.1 | -
Acyl-phosphate:glycerol-3-phosphate acyltransferase (C18:0) | Glycerol 3-phosphate + Octadecanoyl-phosphate (n-C18:0) => 1-octadecanoyl-sn-glycerol 3-phosphate + H+ + Phosphate | cytosol | - | WP_014660439.1 | -
1-octadecanoyl-sn-glycerol 3-phosphate O-acyltransferase (n-C18:0) | 1-octadecanoyl-sn-glycerol 3-phosphate + Octadecanoyl-ACP (n-C18:0ACP) => Acyl carrier protein + 1,2-dioctadecanoyl-sn-glycerol 3-phosphate | cytosol | 2.3.1.51 | - | -
Acyl-(acyl carrier protein):phosphate acyltransferase (C18:1) | H+ + Cis-octadec-11-enoyl-[acyl-carrier protein] (n-C18:1) + Phosphate => Acyl carrier protein + Octadecanoyl-phosphate (n-C18:1) | cytosol | - | WP_014660758.1 | -
Acyl-phosphate:glycerol-3-phosphate acyltransferase (C18:1) | Glycerol 3-phosphate + Octadecanoyl-phosphate (n-C18:1) => 1-octadec-11-enoyl-sn-glycerol 3-phosphate + H+ + Phosphate | cytosol | - | WP_014660439.1 | -
1-octadec-7-enoyl-sn-glycerol 3-phosphate O-acyltransferase (n-C18:1) | 1-octadec-11-enoyl-sn-glycerol 3-phosphate + Cis-octadec-11-enoyl-[acyl-carrier protein] (n-C18:1) => Acyl carrier protein + 1,2-dioctadec-11-enoyl-sn-glycerol 3-phosphate | cytosol | 2.3.1.51 | - | -
Lysophospholipase L2 (2-acylglycerophosphotidate, n-C14:0) | 2-tetradecanoyl-sn-glycerol 3-phosphate + H2O => Glycerol 3-phosphate + 2 H+ + Tetradecanoate (n-C14:0) | cytosol | 3.1.1.5 | - | -
Glycerol-3-phosphate acyltransferase (C14:0) | Glycerol 3-phosphate + Myristoyl-ACP (n-C14:0ACP) => 1-tetradecanoyl-sn-glycerol 3-phosphate + Acyl carrier protein | cytosol | 2.3.1.15 | WP_014660758.1 | -
Glycerol-3-phosphate acyltransferase (C16:0) | Glycerol 3-phosphate + Palmitoyl-ACP (n-C16:0ACP) => 1-hexadecanoyl-sn-glycerol 3-phosphate + Acyl carrier protein | cytosol | 2.3.1.15 | WP_014660439.1 or WP_014660758.1 | -
Glycerol-3-phosphate acyltransferase (C18:0) | Glycerol 3-phosphate + Octadecanoyl-ACP (n-C18:0ACP) => 1-octadecanoyl-sn-glycerol 3-phosphate + Acyl carrier protein | cytosol | 2.3.1.15 | WP_014660439.1 or WP_014660758.1 | -
Glycerol-3-phosphate acyltransferase (C18:1) | Glycerol 3-phosphate + Cis-octadec-11-enoyl-[acyl-carrier protein] (n-C18:1) => 1-octadec-11-enoyl-sn-glycerol 3-phosphate + Acyl carrier protein | cytosol | 2.3.1.15 | WP_014660439.1 or WP_014660758.1 | -
Glycerol-3-phosphate dehydrogenase (NAD) | Glycerol 3-phosphate + NAD+ <=> Dihydroxyacetone phosphate + H+ + NADH | cytosol | 1.1.1.94 | WP_014661244.1 | -
2-acyl-glycerophospho-ethanolamine acyltransferase (n-C14:0) | 2-Acyl-sn-glycero-3-phosphoethanolamine (n-C14:0) + ATP + Tetradecanoate (n-C14:0) => AMP + Phosphatidylethanolamine (ditetradecanoyl, n-C14:0) + Diphosphate | cytosol | - | - | -
2-acyl-glycerophospho-glycerol acyltransferase (n-C14:0) | 2-Acyl-sn-glycero-3-phosphoglycerol (n-C14:0) + ATP + Tetradecanoate (n-C14:0) => AMP + Phosphatidylglycerol (ditetradecanoyl, n-C14:0) + Diphosphate | cytosol | - | - | -
Lysophospholipase L2 (2-acylglycerophosphotidate, n-C14:1) | 2-tetradec-7-enoyl-sn-glycerol 3-phosphate + H2O => Glycerol 3-phosphate + 2 H+ + Tetradecenoate (n-C14:1) | cytosol | 3.1.1.5 | - | -
2-acyl-glycerophospho-glycerol acyltransferase (n-C14:1) | 2-Acyl-sn-glycero-3-phosphoglycerol (n-C14:1) + ATP + Tetradecenoate (n-C14:1) => AMP + Phosphatidylglycerol (ditetradec-7-enoyl, n-C14:1) + Diphosphate | cytosol | - | - | -
Lysophospholipase L2 (2-acylglycerophosphotidate, n-C16:0) | 2-hexadecanoyl-sn-glycerol 3-phosphate + H2O => Glycerol 3-phosphate + 2 H+ + Hexadecanoate (n-C16:0) | cytosol | 3.1.1.5 | - | -
2-acyl-glycerophospho-ethanolamine acyltransferase (n-C16:0) | 2-Acyl-sn-glycero-3-phosphoethanolamine (n-C16:0) + ATP + Hexadecanoate (n-C16:0) => AMP + Phosphatidylethanolamine (dihexadecanoyl, n-C16:0) + Diphosphate | cytosol | 2.3.1.40 | - | -
2-acyl-glycerophospho-glycerol acyltransferase (n-C16:0) | 2-Acyl-sn-glycero-3-phosphoglycerol (n-C16:0) + ATP + Hexadecanoate (n-C16:0) => AMP + Phosphatidylglycerol (dihexadecanoyl, n-C16:0) + Diphosphate | cytosol | - | - | -
Lysophospholipase L2 (2-acylglycerophosphotidate, n-C16:1) | 2-hexadec-9-enoyl-sn-glycerol 3-phosphate + H2O => Glycerol 3-phosphate + 2 H+ + Hexadecenoate (n-C16:1) | cytosol | - | - | -
2-acyl-glycerophospho-ethanolamine acyltransferase (n-C16:1) | 2-Acyl-sn-glycero-3-phosphoethanolamine (n-C16:1) + ATP + Hexadecenoate (n-C16:1) => AMP + Phosphatidylethanolamine (dihexadec-9enoyl, n-C16:1) + Diphosphate | cytosol | - | - | -
Lysophospholipase L2 (2-acylglycerophosphotidate, n-C18:0) | 2-octadecanoyl-sn-glycerol 3-phosphate + H2O => Glycerol 3-phosphate + 2 H+ + Octadecanoate (n-C18:0) | cytosol | 3.1.1.5 | - | -
2-acyl-glycerophospho-ethanolamine acyltransferase (n-C18:0) | 2-Acyl-sn-glycero-3-phosphoethanolamine (n-C18:0) + ATP + Octadecanoate (n-C18:0) => AMP + Phosphatidylethanolamine (dioctadecanoyl, n-C18:0) + Diphosphate | cytosol | 2.3.1.40 | - | -
2-acyl-glycerophospho-glycerol acyltransferase (n-C18:0) | 2-Acyl-sn-glycero-3-phosphoglycerol (n-C18:0) + ATP + Octadecanoate (n-C18:0) => AMP + Phosphatidylglycerol (dioctadecanoyl, n-C18:0) + Diphosphate | cytosol | - | - | -
Lysophospholipase L2 (2-acylglycerophosphotidate, n-C18:1) | 2-octadec-11-enoyl-sn-glycerol 3-phosphate + H2O => Glycerol 3-phosphate + 2 H+ + Octadecenoate (n-C18:1) | cytosol | - | - | -
2-acyl-glycerophospho-ethanolamine acyltransferase (n-C18:1) | 2-Acyl-sn-glycero-3-phosphoethanolamine (n-C18:1) + ATP + Octadecenoate (n-C18:1) => AMP + Phosphatidylethanolamine (dioctadec-11-enoyl, n-C18:1) + Diphosphate | cytosol | - | - | -
2-acyl-glycerophospho-glycerol acyltransferase (n-C18:1) | 2-Acyl-sn-glycero-3-phosphoglycerol (n-C18:1) + ATP + Octadecenoate (n-C18:1) => AMP + Phosphatidylglycerol (dioctadec-11-enoyl, n-C18:1) + Diphosphate | cytosol | - | - | -
Phospholipase A1 (phosphatidate, n-C14:0) (periplasm) | H2O + 1,2-ditetradecanoyl-sn-glycerol 3-phosphate => 2-tetradecanoyl-sn-glycerol 3-phosphate + Tetradecanoate (n-C14:0) | periplasm | 3.1.1.32 | WP_014660919.1 | -
Phospholipase A1 (phosphatidate, n-C14:1) (periplasm) | H2O + 1,2-ditetradec-7-enoyl-sn-glycerol 3-phosphate => 2-tetradec-7-enoyl-sn-glycerol 3-phosphate + Tetradecenoate (n-C14:1) | periplasm | 3.1.1.32 | WP_014660919.1 | -
Phospholipase A1 (phosphatidate, n-C16:0) (periplasm) | H2O + 1,2-dihexadecanoyl-sn-glycerol 3-phosphate => 2-hexadecanoyl-sn-glycerol 3-phosphate + Hexadecanoate (n-C16:0) | periplasm | 3.1.1.32 | WP_014660919.1 | -
Phospholipase A1 (phosphatidate, n-C16:1) (periplasm) | H2O + 1,2-dihexadec-9-enoyl-sn-glycerol 3-phosphate => 2-hexadec-9-enoyl-sn-glycerol 3-phosphate + Hexadecenoate (n-C16:1) | periplasm | - | WP_014660919.1 | -
Phospholipase A1 (phosphatidate, n-C18:0) (periplasm) | H2O + 1,2-dioctadecanoyl-sn-glycerol 3-phosphate => 2-octadecanoyl-sn-glycerol 3-phosphate + Octadecanoate (n-C18:0) | periplasm | 3.1.1.32 | WP_014660919.1 | -
Phospholipase A1 (phosphatidate, n-C18:1) (periplasm) | H2O + 1,2-dioctadec-11-enoyl-sn-glycerol 3-phosphate => 2-octadec-11-enoyl-sn-glycerol 3-phosphate + Octadecenoate (n-C18:1) | periplasm | - | WP_014660919.1 | -
Phospholipase A1 (phosphatidylethanolamine, n-C12:0) (periplasm) | H2O + Phosphatidylethanolamine (didodecanoyl, n-C12:0) => 2-Acyl-sn-glycero-3-phosphoethanolamine (n-C12:0) + Dodecanoate (n-C12:0) + H+ | periplasm | - | WP_014660919.1 | -
Phospholipase A1 (phosphatidylethanolamine, n-C14:0) (periplasm) | H2O + Phosphatidylethanolamine (ditetradecanoyl, n-C14:0) => 2-Acyl-sn-glycero-3-phosphoethanolamine (n-C14:0) + H+ + Tetradecanoate (n-C14:0) | periplasm | - | WP_014660919.1 | -
Phospholipase A1 (phosphatidylethanolamine, n-C16:0) (periplasm) | H2O + Phosphatidylethanolamine (dihexadecanoyl, n-C16:0) => 2-Acyl-sn-glycero-3-phosphoethanolamine (n-C16:0) + H+ + Hexadecanoate (n-C16:0) | periplasm | 3.1.1.32 | WP_014660919.1 | -
Phospholipase A1 (phosphatidylethanolamine, n-C16:1) (periplasm) | H2O + Phosphatidylethanolamine (dihexadec-9enoyl, n-C16:1) => 2-Acyl-sn-glycero-3-phosphoethanolamine (n-C16:1) + H+ + Hexadecenoate (n-C16:1) | periplasm | - | WP_014660919.1 | -
Phospholipase A1 (phosphatidylethanolamine, n-C18:0) (periplasm) | H2O + Phosphatidylethanolamine (dioctadecanoyl, n-C18:0) => 2-Acyl-sn-glycero-3-phosphoethanolamine (n-C18:0) + H+ + Octadecanoate (n-C18:0) | periplasm | 3.1.1.32 | WP_014660919.1 | -
Phospholipase A1 (phosphatidylethanolamine, n-C18:1) (periplasm) | H2O + Phosphatidylethanolamine (dioctadec-11-enoyl, n-C18:1) => 2-Acyl-sn-glycero-3-phosphoethanolamine (n-C18:1) + H+ + Octadecenoate (n-C18:1) | periplasm | - | WP_014660919.1 | -
Phospholipase A1 (phosphatidylglycerol, n-C12:0) (periplasm) | H2O + Phosphatidylglycerol (didodecanoyl, n-C12:0) => 2-Acyl-sn-glycero-3-phosphoglycerol (n-C12:0) + Dodecanoate (n-C12:0) + H+ | periplasm | - | WP_014660919.1 | -
Phospholipase A1 (phosphatidylglycerol, n-C14:0) (periplasm) | H2O + Phosphatidylglycerol (ditetradecanoyl, n-C14:0) => 2-Acyl-sn-glycero-3-phosphoglycerol (n-C14:0) + H+ + Tetradecanoate (n-C14:0) | periplasm | - | WP_014660919.1 | -
Phospholipase A1 (phosphatidylglycerol, n-C14:1) (periplasm) | H2O + Phosphatidylglycerol (ditetradec-7-enoyl, n-C14:1) => 2-Acyl-sn-glycero-3-phosphoglycerol (n-C14:1) + H+ + Tetradecenoate (n-C14:1) | periplasm | - | WP_014660919.1 | -
Phospholipase A1 (phosphatidylglycerol, n-C16:0) (periplasm) | H2O + Phosphatidylglycerol (dihexadecanoyl, n-C16:0) => 2-Acyl-sn-glycero-3-phosphoglycerol (n-C16:0) + H+ + Hexadecanoate (n-C16:0) | periplasm | - | WP_014660919.1 | -
Phospholipase A1 (phosphatidylglycerol, n-C18:0) (periplasm) | H2O + Phosphatidylglycerol (dioctadecanoyl, n-C18:0) => 2-Acyl-sn-glycero-3-phosphoglycerol (n-C18:0) + H+ + Octadecanoate (n-C18:0) | periplasm | - | WP_014660919.1 | -
Phospholipase A1 (phosphatidylglycerol, n-C18:1) (periplasm) | H2O + Phosphatidylglycerol (dioctadec-11-enoyl, n-C18:1) => 2-Acyl-sn-glycero-3-phosphoglycerol (n-C18:1) + H+ + Octadecenoate (n-C18:1) | periplasm | - | WP_014660919.1 | -